Protein modification > glycosylation > N-linked glycosylation > complex N-glycan maturation > class-II alpha-mannosidase II
Ceratophyllum demersum, MapMan bin assignment (PLAZA 5.0)

Identifier: 18.1.1.6.4
Parent bin: Protein modification > glycosylation > N-linked glycosylation > complex N-glycan maturation

Genes assigned to this bin (2):
- CDE04G3424
- CDE07G0682
